DNA replication - Capnocytophaga endodontalis
KEGG pathway capn03030
Organism: Capnocytophaga endodontalis (Prokaryotes > Bacteria > Bacteroidota > Capnocytophaga)
Derived from the reference map by orthology, which does not show that the pathway is active here.
Only part of this genome's gene assignments is listed here.
Class: Genetic Information Processing > Replication and repair

Genes
* CBG49_08905: DNA ligase (NAD(+)) LigA [K01972; EC 6.5.1.2]
* CBG49_09940: replicative DNA helicase [K02314; EC 5.6.2.3]
* dnaB (CBG49_12700): replicative DNA helicase [K02314; EC 5.6.2.3]
* CBG49_14530: replicative DNA helicase [K02314; EC 5.6.2.3]
* dnaG (CBG49_01920): DNA primase [K02316; EC 2.7.7.101]
* CBG49_01345: DNA polymerase I [K02335; EC 2.7.7.7]
* CBG49_13285: DNA polymerase III subunit alpha [K02337; EC 2.7.7.7]
* dnaN (CBG49_11835): DNA polymerase III subunit beta [K02338; EC 2.7.7.7]
* holA (CBG49_05250): DNA polymerase III subunit delta [K02340; EC 2.7.7.7]
* CBG49_14890: DNA polymerase III subunit delta' [K02341; EC 2.7.7.7]
* CBG49_08955: DNA polymerase III subunit epsilon [K02342; EC 2.7.7.7]
* CBG49_09585: exonuclease [K02342; EC 2.7.7.7]
* CBG49_15465: DNA polymerase III subunit epsilon [K02342; EC 2.7.7.7]
* CBG49_09660: DNA polymerase III subunit gamma/tau [K02343; EC 2.7.7.7]
* CBG49_08645: ribonuclease H [K03469; EC 3.1.26.4]
* CBG49_01195: ribonuclease HII [K03470; EC 3.1.26.4]
